# LRIG1
Organism: Macaca mulatta

Receptors in cell-cell communication lists:
1. EGFR (Epidermal growth factor receptor): listed by ConnectomeDB2025; inferred from the human pair; PMID 16847455
2. VSIR: listed by ConnectomeDB2025; inferred from the human pair; PMID 38758807